Pathway: Selenocompound metabolism - Salvia miltiorrhiza (redroot sage)
KEGG pathway smil00450
Organism: Salvia miltiorrhiza (redroot sage) (Eukaryotes > Plants > Eudicots > Mint family)
Derived from the reference map by orthology, which does not show that the pathway is active here.
Only part of this genome's gene assignments is listed here.
Class: Metabolism > Metabolism of other amino acids

Reactions:
- L-Selenocysteine => L-Alanine + Hydrogen selenide. L-Selenocysteine + Reduced acceptor <=> Hydrogen selenide + L-Alanine + Acceptor (R03599, EC 4.4.1.16). Catalysed by cysteine desulfurase / selenocysteine lyase: 131020327.
- Selenate => Adenylyl selenate. ATP + Selenate <=> Diphosphate + Adenylyl selenate (R04929, EC 2.7.7.4). Catalysed by 3'-phosphoadenosine 5'-phosphosulfate synthase: 130991365, 130995560, 131001117.
- L-Selenocysteine => L-Selenocystathionine. O-Phosphorylhomoserine + L-Selenocysteine <=> L-Selenocystathionine + Orthophosphate (R04944, EC 2.5.1.48). Catalysed by cystathionine gamma-synthase: 130989577.
- L-Selenocystathionine => Selenohomocysteine. L-Selenocystathionine + H2O <=> Selenohomocysteine + Ammonia + Pyruvate (R04941, EC 4.4.1.13). Catalysed by cysteine-S-conjugate beta-lyase: 130991396, 130991400.
- Selenohomocysteine => L-Selenomethionine. Selenohomocysteine + 5-Methyltetrahydropteroyltri-L-glutamate <=> L-Selenomethionine + Tetrahydropteroyltri-L-glutamate (R09365, EC 2.1.1.14). Catalysed by 5-methyltetrahydropteroyltriglutamate--homocysteine methyltransferase: 131000282, 131000302, 131020424, 131020425.
- L-Selenomethionine => Methaneselenol. L-Selenomethionine + H2O <=> Methaneselenol + Ammonia + 2-Oxobutanoate (R04770, EC 4.4.1.11). Catalysed by methionine-gamma-lyase: 130992880.
- L-Selenomethionine <=> Se-Methylselenomethionine. S-Adenosyl-L-methionine + L-Selenomethionine <=> S-Adenosyl-L-homocysteine + Se-Methylselenomethionine (R04772, EC 2.1.1.12). Catalysed by methionine S-methyltransferase: 131014335, 131023667.
- L-Selenomethionine => Selenomethionyl-tRNA(Met). ATP + L-Selenomethionine + tRNA(Met) <=> AMP + Diphosphate + Selenomethionyl-tRNA(Met) (R04773, EC 6.1.1.10). Catalysed by methionyl-tRNA synthetase: 130986768, 130991992, 131001318.
- L-Selenocysteine => L-Selenocystathionine. O-Succinyl-L-homoserine + L-Selenocysteine <=> L-Selenocystathionine + Succinate (R04946, EC 2.5.1.48). Catalysed by cystathionine gamma-synthase: 130989577.
